DTDP-L-rhamnose biosynthesis in Candidatus Nitrosotenuis cloacae

Class: Carbohydrate biosynthesis. Proteins placed by automatic annotation (unreviewed entries).

Member: dTDP-4-dehydrorhamnose 3,5-epimerase (EC 5.1.3.13). Genes: SU86_007000 (A0A3G1B7R7)
  dTDP-4-dehydro-6-deoxy-alpha-D-glucose = dTDP-4-dehydro-beta-L-rhamnose [RHEA:16969]
